L-leucine degradation in Ciconia maguari

Class: Amino-acid degradation. Proteins placed by automatic annotation (unreviewed entries).

Sub-pathway: (S)-3-hydroxy-3-methylglutaryl-CoA from 3-isovaleryl-CoA
Step 1 of 3: isovaleryl-CoA dehydrogenase (EC 1.3.8.4); short-chain acyl-CoA dehydrogenase (EC 1.3.8.1). Genes: Ivd (CICMAG_R05880, A0A7L0AWA9)
  3-methylbutanoyl-CoA + oxidized [electron-transfer flavoprotein] + H(+) = 3-methylbut-2-enoyl-CoA + reduced [electron-transfer flavoprotein] [RHEA:12276]
  pentanoyl-CoA + oxidized [electron-transfer flavoprotein] + H(+) = (2E)-pentenoyl-CoA + reduced [electron-transfer flavoprotein] [RHEA:43456]
  butanoyl-CoA + oxidized [electron-transfer flavoprotein] + H(+) = (2E)-butenoyl-CoA + reduced [electron-transfer flavoprotein] [RHEA:24004]
  hexanoyl-CoA + oxidized [electron-transfer flavoprotein] + H(+) = (2E)-hexenoyl-CoA + reduced [electron-transfer flavoprotein] [RHEA:43464]
Step 2 of 3: methylcrotonoyl-CoA carboxylase (EC 6.4.1.4). Genes: Mccc2_0 (CICMAG_R09280, A0A7L0AI92), Mccc2_1 (CICMAG_R10740, A0A7L0BET5)
  3-methylbut-2-enoyl-CoA + hydrogencarbonate + ATP = 3-methyl-(2E)-glutaconyl-CoA + ADP + phosphate + H(+) [RHEA:13589]
